Acetoin degradation in Azospirillum palustre

Class: Ketone degradation. Proteins placed by automatic annotation (unreviewed entries).

Other members. Genes: CRT60_28620 (A0A2B8B8D0)
